Organism: Allobacillus salarius. Proteins placed by automatic annotation (unreviewed entries).

Member: N-acetylmuramic acid 6-phosphate etherase (EC 4.2.1.126). Genes: murQ (FPQ13_12255, A0A556P6V9)
  N-acetyl-D-muramate 6-phosphate + H2O = N-acetyl-D-glucosamine 6-phosphate + (R)-lactate [RHEA:26410]

Pathway: N-acetylmuramate degradation (amino-sugar metabolism) in Allobacillus salarius.
